L-valine degradation in Nitrincola tibetensis

Class: Amino-acid degradation. Proteins placed by automatic annotation (unreviewed entries).

Member: 3-hydroxyisobutyrate dehydrogenase (EC 1.1.1.31). Genes: mmsB (DN062_12330, A0A364NK27)
  3-hydroxy-2-methylpropanoate + NAD(+) = 2-methyl-3-oxopropanoate + NADH + H(+) [RHEA:17681]
